5-phospho-alpha-D-ribose 1-diphosphate biosynthesis in Lentzea fradiae

Class: Metabolic intermediate biosynthesis. Proteins placed by automatic annotation (unreviewed entries).

Sub-pathway: 5-phospho-alpha-D-ribose 1-diphosphate from D-ribose 5-phosphate (route I)
Step 1 of 1: ribose-phosphate diphosphokinase (EC 2.7.6.1). Genes: prs (SAMN05216553_103236, A0A1G7NXB4), prs (SAMN05216553_111261, A0A1G7X4L3)
  D-ribose 5-phosphate + ATP = 5-phospho-alpha-D-ribose 1-diphosphate + AMP + H(+) [RHEA:15609]
